A KEGG organism pathway
Organism: Prevotella denticola (Prokaryotes > Bacteria > Bacteroidota > Prevotella)
Derived from the reference map by orthology, which does not show that the pathway is active here.

## Genes
- HMPREF9137_1920: BNR/Asp-box repeat protein [K01186; EC 3.2.1.18]
- HMPREF9137_1735: Beta galactosidase small chain [K01190; EC 3.2.1.23]
- HMPREF9137_2183: Beta galactosidase small chain [K01190; EC 3.2.1.23]
- HMPREF9137_0566: glycosyl hydrolase family 2, sugar binding domain protein [K01190; EC 3.2.1.23]
- HMPREF9137_0207: glycosyl hydrolase family 20, catalytic domain protein [K12373; EC 3.2.1.52]
- HMPREF9137_2292: glycosyl hydrolase family 20, catalytic domain protein [K12373; EC 3.2.1.52]
- HMPREF9137_0993: Alpha-L-fucosidase [K01206; EC 3.2.1.51]
- HMPREF9137_1909: hypothetical protein [K01206; EC 3.2.1.51]
- HMPREF9137_1792: Alpha-L-fucosidase [K01206; EC 3.2.1.51]
- HMPREF9137_1029: hypothetical protein [K15923; EC 3.2.1.51]

Name of this pathway: Other glycan degradation - Prevotella denticola
KEGG pathway pdn00511
Class: Metabolism > Glycan biosynthesis and metabolism
